L-homocysteine biosynthesis in Xanthomonas hortorum pv. vitians

Class: Amino-acid biosynthesis. Proteins placed by automatic annotation (unreviewed entries).

Sub-pathway: L-homocysteine from S-adenosyl-L-homocysteine
Step 1 of 1: adenosylhomocysteinase (EC 3.13.2.1). Genes: ahcY (CFBP498_16160, A0A6V7CR28)
  S-adenosyl-L-homocysteine + H2O = L-homocysteine + adenosine [RHEA:21708]
